A KEGG organism pathway
Organism: Microvirga sp. 17 mud 1-3 (Prokaryotes > Bacteria > Alphaproteobacteria > Microvirga)
Projected from a reference pathway through KEGG orthologs, so not all of it need apply to this organism.

Reaction sequence 1:
1. Acetyl-CoA + Oxaloacetate <=> Citrate. Citrate + CoA <=> Acetyl-CoA + H2O + Oxaloacetate (R00351, EC 2.3.3.1). Catalysed by citrate synthase: C4E04_06785, C4E04_06790, gltA (C4E04_09875).
2. Citrate <=> Isocitrate. Citrate <=> cis-Aconitate + H2O (R01325, EC 4.2.1.3). Catalysed by aconitate hydratase: acnA (C4E04_10380), acnA (C4E04_20010). Then: Isocitrate <=> cis-Aconitate + H2O (R01900, EC 4.2.1.3). Catalysed by aconitate hydratase: acnA. Alternatively: Citrate <=> Isocitrate (R01324, EC 4.2.1.3). Catalysed by aconitate hydratase: acnA.
3. Isocitrate => 2-Oxoglutarate. Isocitrate + NADP+ <=> Oxalosuccinate + NADPH + H+ (R01899, EC 1.1.1.42). Catalysed by isocitrate dehydrogenase: C4E04_13305. Then: Oxalosuccinate <=> 2-Oxoglutarate + CO2 (R00268, EC 1.1.1.42). Catalysed by isocitrate dehydrogenase: C4E04_13305. Alternatively: Isocitrate + NADP+ <=> 2-Oxoglutarate + CO2 + NADPH + H+ (R00267, EC 1.1.1.42). Catalysed by isocitrate dehydrogenase: C4E04_13305.
4. 2-Oxoglutarate + Enzyme N6-(lipoyl)lysine => [Dihydrolipoyllysine-residue succinyltransferase] S-succinyldihydrolipoyllysine. 2-Oxoglutarate + Thiamin diphosphate <=> 3-Carboxy-1-hydroxypropyl-ThPP + CO2 (R00621, EC 1.2.4.2). Catalysed by 2-oxoglutarate dehydrogenase E1 component: sucA (C4E04_02105). Then: 3-Carboxy-1-hydroxypropyl-ThPP + Enzyme N6-(lipoyl)lysine <=> [Dihydrolipoyllysine-residue succinyltransferase] S-succinyldihydrolipoyllysine + Thiamin diphosphate (R03316, EC 1.2.4.2). Catalysed by 2-oxoglutarate dehydrogenase E1 component: sucA. Alternatively: 2-Oxoglutarate + Enzyme N6-(lipoyl)lysine <=> [Dihydrolipoyllysine-residue succinyltransferase] S-succinyldihydrolipoyllysine + CO2 (R01700, EC 1.2.4.2). Catalysed by 2-oxoglutarate dehydrogenase E1 component: sucA.
5. [Dihydrolipoyllysine-residue succinyltransferase] S-succinyldihydrolipoyllysine <=> Succinyl-CoA + Enzyme N6-(dihydrolipoyl)lysine. Succinyl-CoA + Enzyme N6-(dihydrolipoyl)lysine <=> CoA + [Dihydrolipoyllysine-residue succinyltransferase] S-succinyldihydrolipoyllysine (R02570, EC 2.3.1.61). Catalysed by 2-oxoglutarate dehydrogenase E2 component (dihydrolipoamide succinyltransferase): C4E04_02110.
6. Enzyme N6-(dihydrolipoyl)lysine <=> Enzyme N6-(lipoyl)lysine. Enzyme N6-(dihydrolipoyl)lysine + NAD+ <=> Enzyme N6-(lipoyl)lysine + NADH + H+ (R07618, EC 1.8.1.4). Catalysed by dihydrolipoyl dehydrogenase: C4E04_02115, lpdA (C4E04_10005), lpdA (C4E04_15780).
7. Succinyl-CoA <=> Succinate. ATP + Succinate + CoA <=> ADP + Orthophosphate + Succinyl-CoA (R00405, EC 6.2.1.5). Catalysed by succinyl-CoA synthetase alpha subunit: C4E04_02095; succinyl-CoA synthetase beta subunit: C4E04_02090.
8. Succinate <=> Fumarate. Quinone + Succinate <=> Hydroquinone + Fumarate (R02164, EC 1.3.5.1). Catalysed by succinate dehydrogenase flavoprotein subunit: C4E04_02060; succinate dehydrogenase iron-sulfur subunit: C4E04_02065, C4E04_08550; succinate dehydrogenase cytochrome b subunit: sdhC (C4E04_02050), sdhC (C4E04_08555); succinate dehydrogenase membrane anchor subunit: sdhD (C4E04_02055), sdhD (C4E04_08560).
9. Fumarate <=> (S)-Malate. (S)-Malate <=> Fumarate + H2O (R01082, EC 4.2.1.2). Catalysed by fumarate hydratase, class II: fumC (C4E04_05635).
10. (S)-Malate <=> Oxaloacetate. (S)-Malate + NAD+ <=> Oxaloacetate + NADH + H+ (R00342, EC 1.1.1.37). Catalysed by malate dehydrogenase: mdh (C4E04_02085).

Reaction sequence 2:
1. Pyruvate + Thiamin diphosphate => 2-(alpha-Hydroxyethyl)thiamine diphosphate. Pyruvate + Thiamin diphosphate <=> 2-(alpha-Hydroxyethyl)thiamine diphosphate + CO2 (R00014, EC 1.2.4.1). Catalysed by pyruvate dehydrogenase E1 component subunit alpha: pdhA (C4E04_09985); pyruvate dehydrogenase E1 component subunit beta: C4E04_09990; pyruvate dehydrogenase E1 component: C4E04_12010.
2. 2-(alpha-Hydroxyethyl)thiamine diphosphate + Enzyme N6-(lipoyl)lysine <=> [Dihydrolipoyllysine-residue acetyltransferase] S-acetyldihydrolipoyllysine + Thiamin diphosphate (R03270, EC 1.2.4.1). Catalysed by pyruvate dehydrogenase E1 component subunit alpha: pdhA; pyruvate dehydrogenase E1 component subunit beta: C4E04_09990; pyruvate dehydrogenase E1 component: C4E04_12010.
3. [Dihydrolipoyllysine-residue acetyltransferase] S-acetyldihydrolipoyllysine <=> Acetyl-CoA + Enzyme N6-(dihydrolipoyl)lysine. Acetyl-CoA + Enzyme N6-(dihydrolipoyl)lysine <=> CoA + [Dihydrolipoyllysine-residue acetyltransferase] S-acetyldihydrolipoyllysine (R02569, EC 2.3.1.12). Catalysed by pyruvate dehydrogenase E2 component (dihydrolipoyllysine-residue acetyltransferase): C4E04_06005, C4E04_10000.
Alternative to steps 1-3: Pyruvate => Acetyl-CoA. Pyruvate + CoA + NAD+ <=> Acetyl-CoA + CO2 + NADH + H+ (R00209, EC 1.2.1.104). Catalysed by pyruvate dehydrogenase E1 component subunit alpha: pdhA; pyruvate dehydrogenase E1 component subunit beta: C4E04_09990; pyruvate dehydrogenase E1 component: C4E04_12010; dihydrolipoyl dehydrogenase: C4E04_02115, lpdA; pyruvate dehydrogenase E2 component (dihydrolipoyllysine-residue acetyltransferase): C4E04_06005, C4E04_10000.
4. Enzyme N6-(dihydrolipoyl)lysine <=> Enzyme N6-(lipoyl)lysine. Reaction R07618 (C4E04_02115, lpdA), as in step 6 of reaction sequence 1.

Further reactions:
Oxaloacetate => Phosphoenolpyruvate. ATP + Oxaloacetate <=> ADP + Phosphoenolpyruvate + CO2 (R00341, EC 4.1.1.49). Catalysed by phosphoenolpyruvate carboxykinase (ATP): C4E04_19440.

The pathway described above: Citrate cycle (TCA cycle) - Microvirga sp. 17 mud 1-3
KEGG pathway miv00020
Class: Metabolism > Carbohydrate metabolism

The citrate cycle (TCA cycle, Krebs cycle) is an important aerobic pathway for the final steps of the oxidation of carbohydrates and fatty acids. The cycle starts with acetyl-CoA, the activated form of acetate, derived from glycolysis and pyruvate oxidation for carbohydrates and from beta oxidation of fatty acids. The two-carbon acetyl group in acetyl-CoA is transferred to the four-carbon compound of oxaloacetate to form the six-carbon compound of citrate. In a series of reactions two carbons in citrate are oxidized to CO2 and the reaction pathway supplies NADH for use in the oxidative phosphorylation and other metabolic processes. The pathway also supplies important precursor metabolites including 2-oxoglutarate. At the end of the cycle the remaining four-carbon part is transformed back to oxaloacetate. According to the genome sequence data, many organisms seem to lack genes for the full cycle, but contain genes for specific segments.

Modules complete in this genome:
Citrate cycle, first carbon oxidation, oxaloacetate => 2-oxoglutarate (M00010)
Citrate cycle, second carbon oxidation, 2-oxoglutarate => oxaloacetate (M00011)
Gluconeogenesis, oxaloacetate => fructose-6P (M00003)
Citrate cycle (TCA cycle, Krebs cycle) (M00009)
Pyruvate oxidation, pyruvate => acetyl-CoA (M00307)
